# Protein modification > glycosylation > N-linked glycosylation > oligosaccharyl transferase (OST) complex > component OST1

Organism: Panicum hallii
Source: MapMan bin assignment (PLAZA 5.0)

Genes assigned to this bin (2):
- Pahal.9G620600
- Pahal.2G468000

Identifier: 18.1.1.5.1
Parent bin: Protein modification > glycosylation > N-linked glycosylation > oligosaccharyl transferase (OST) complex
